Biotin biosynthesis in Litchfieldia salsa

Class: Cofactor biosynthesis. Proteins placed by automatic annotation (unreviewed entries).

Sub-pathway: biotin from 7,8-diaminononanoate
Step 2 of 2: biotin synthase (EC 2.8.1.6). Genes: bioB (SAMN05216565_105132, A0A1H0US70)
  (4R,5S)-dethiobiotin + (sulfur carrier)-SH + 2 reduced [2Fe-2S]-[ferredoxin] + 2 S-adenosyl-L-methionine = (sulfur carrier)-H + biotin + 2 5'-deoxyadenosine + 2 L-methionine + 2 oxidized [2Fe-2S]-[ferredoxin] [RHEA:22060]
